MapMan bin: Vesicle trafficking > Golgi-ER retrograde trafficking > protein cargo receptor activities > cargo receptor (PDI-C)
Species: Populus trichocarpa
Database: MapMan bin assignment (PLAZA 5.0)
Identifier: 22.2.2.3
Parent bin: Vesicle trafficking > Golgi-ER retrograde trafficking > protein cargo receptor activities

Genes assigned to this bin (2):
- LOC18095920 (protein disulfide-isomerase 5-4)
- LOC7470937 (protein disulfide-isomerase 5-4)
